Glycolysis in Choiromyces venosus 120613-1

Class: Carbohydrate degradation. Proteins placed by automatic annotation (unreviewed entries).

Sub-pathway: D-glyceraldehyde 3-phosphate and glycerone phosphate from D-glucose
Step 1 of 4: hexokinase (EC 2.7.1.1). Genes: L873DRAFT_1700056 (A0A3N4JEP9)
  a D-hexose + ATP = a D-hexose 6-phosphate + ADP + H(+) [RHEA:22740]
  D-fructose + ATP = D-fructose 6-phosphate + ADP + H(+) [RHEA:16125]
Step 2 of 4: glucose-6-phosphate isomerase (EC 5.3.1.9). Genes: pgi (L873DRAFT_1668677, A0A3N4JZD8)
  alpha-D-glucose 6-phosphate = beta-D-fructose 6-phosphate [RHEA:11816]
Step 3 of 4: 6-phosphofructokinase (EC 2.7.1.11). Genes: L873DRAFT_1683255 (A0A3N4JMQ4)
  beta-D-fructose 6-phosphate + ATP = beta-D-fructose 1,6-bisphosphate + ADP + H(+) [RHEA:16109]
Step 4 of 4: fructose-bisphosphate aldolase (EC 4.1.2.13). Genes: L873DRAFT_1816737 (A0A3N4J3S8), L873DRAFT_1733201 (A0A3N4K1S1)
  beta-D-fructose 1,6-bisphosphate = D-glyceraldehyde 3-phosphate + dihydroxyacetone phosphate [RHEA:14729]

Sub-pathway: D-glyceraldehyde 3-phosphate from glycerone phosphate
Step 1 of 1: triose-phosphate isomerase (EC 5.3.1.1). Genes: L873DRAFT_1816724 (A0A3N4J7I2)
  D-glyceraldehyde 3-phosphate = dihydroxyacetone phosphate [RHEA:18585]

Sub-pathway: pyruvate from D-glyceraldehyde 3-phosphate
Step 1 of 5: glyceraldehyde-3-phosphate dehydrogenase (phosphorylating) (EC 1.2.1.12); glyceraldehyde-3-phosphate dehydrogenase (NAD(P)(+)) (phosphorylating) (EC 1.2.1.59). Genes: L873DRAFT_1831157 (A0A3N4J4N3)
  D-glyceraldehyde 3-phosphate + phosphate + NAD(+) = (2R)-3-phospho-glyceroyl phosphate + NADH + H(+) [RHEA:10300]
Step 3 of 5: phosphoglycerate mutase (2,3-diphosphoglycerate-dependent) (EC 5.4.2.11); phosphoglycerate mutase (2,3-diphosphoglycerate-independent) (EC 5.4.2.12). Genes: L873DRAFT_1773642 (A0A3N4JCI0)
  (2R)-2-phosphoglycerate = (2R)-3-phosphoglycerate [RHEA:15901]
Step 4 of 5: phosphopyruvate hydratase (EC 4.2.1.11). Genes: L873DRAFT_1730745 (A0A3N4K5M6)
  (2R)-2-phosphoglycerate = phosphoenolpyruvate + H2O [RHEA:10164]
Step 5 of 5: pyruvate kinase (EC 2.7.1.40). Genes: L873DRAFT_1813524 (A0A3N4JCF3)
  pyruvate + ATP = phosphoenolpyruvate + ADP + H(+) [RHEA:18157]

Not placed at a step:
Other members. Genes: L873DRAFT_1675019 (A0A3N4JX01)
